Bacillus glycinifermentans
==========================

Carbohydrate-active enzymes of this genome, by CAZy family (locus or protein name [GenBank protein]).
Taxonomy ID: 1664069
Lineage: cellular organisms; Bacteria; Bacillati; Bacillota; Bacilli; Caryophanales; Bacillaceae; Bacillus
Glycoside Hydrolases (GH) in 64 proteins; GlycosylTransferases (GT) in 47 proteins; Polysaccharide Lyases (PL) in 5 proteins; Carbohydrate Esterases (CE) in 9 proteins; Carbohydrate-Binding Modules (CBM) in 23 proteins

GH1
  BGLY_4679 (BglA) [SCA88502.1]
  BGLY_0399 (Bglc1) [SCA84222.1]
  BGLY_4603 (BglH) [SCA88426.1]
  BGLY_4590 [SCA88413.1]
  BGLY_2834 (BglD) [SCA86657.1]
  BGLY_4563 [SCA88386.1]
GH3
  BGLY_0171 [SCA83994.1]
  BGLY_3081 [SCA86904.1]
GH3+CBM92+CBM6
  BGLY_3934 [SCA87757.1]
GH4
  BGLY_3112 [SCA86935.1]
  BGLY_1169 (MelA) [SCA84992.1]
  BGLY_4510 (LicH) [SCA88333.1]
  BGLY_0874 (GlvA) [SCA84697.1]
GH5
  BGLY_1877 [SCA85700.1]
  BGLY_1876 [SCA85699.1]
GH5+CBM3
  BGLY_2367 (Bglc2) [SCA86190.1]
GH8
  BGLY_2144 [SCA85967.1]
GH9+CBM3
  BGLY_1874 (CelA) [SCA85697.1]
GH11
  BGLY_2200 (XynA) [SCA86023.1]
GH12
  BGLY_3695 (Cel12A) [SCA87518.1]
GH13
  BGLY_0815 (TreA) [SCA84638.1]
  BGLY_0685 (AmyS) [SCA84508.1]
  BGLY_3694 [SCA87517.1]
  BGLY_0693 (MalL) [SCA84516.1]
GH18
  BGLY_4138 (fragment) [SCA87961.1]
  BGLY_0803 (fragment) [SCA84626.1]
  BGLY_0802 (fragment) [SCA84625.1]
  BGLY_2161 (fragment) [SCA85984.1]
GH23
  BGLY_1913 [SCA85736.1]
  BGLY_2434 [SCA86257.1]
  BGLY_1270 (YjbJ) [SCA85093.1]
GH25+CBM50+CBM50
  BGLY_3501 [SCA87324.1]
GH26
  BGLY_0590 [SCA84413.1]
GH28
  BGLY_3901 [SCA87724.1]
GH30
  BGLY_3968 (XynC) (fragment) [SCA87791.1]
GH31
  BGLY_3933 [SCA87756.1]
GH32
  BGLY_4570 [SCA88393.1]
  BGLY_4420 (SacA) [SCA88243.1]
  BGLY_4102 [SCA87925.1]
GH32+CBM66
  BGLY_3138 [SCA86961.1]
GH42
  BGLY_0459 (Laca2) (fragment) [SCA84282.1]
  BGLY_4662 (GanA) [SCA88485.1]
  BGLY_0458 (Laca1) (fragment) [SCA84281.1]
GH43
  BGLY_3417 [SCA87240.1]
  BGLY_4607 (YxiA) [SCA88430.1]
GH43+CBM6
  BGLY_3969 (XynD) [SCA87792.1]
GH43+CBM91
  BGLY_0882 (Xynb1) [SCA84705.1]
  BGLY_0881 [SCA84704.1]
  BGLY_3133 (Xynb2) [SCA86956.1]
GH48
  BGLY_1875 (CelB) [SCA85698.1]
GH51
  BGLY_3409 (AbfA) [SCA87232.1]
GH53
  BGLY_4661 [SCA88484.1]
GH65
  BGLY_0692 (MdxK) [SCA84515.1]
GH68
  BGLY_4101 (SacB) [SCA87924.1]
GH73
  BGLY_4218 [SCA88041.1]
  BGLY_3509 [SCA87332.1]
GH78
  BGLY_3078 [SCA86901.1]
GH105
  BGLY_3566 (YteR) [SCA87389.1]
  BGLY_1377 [SCA85200.1]
GH126
  BGLY_4616 [SCA88439.1]
GH171
  BGLY_0170 [SCA83993.1]
GT1
  BGLY_0539 (fragment) [SCA84362.1]
  BGLY_3958 [SCA87781.1]
  BGLY_0540 (fragment) [SCA84363.1]
  BGLY_2157 [SCA85980.1]
  BGLY_0862 [SCA84685.1]
GT2
  BGLY_4084 (YveO) [SCA87907.1]
  BGLY_4417 (YwdF) [SCA88240.1]
  BGLY_0903 (CsbB) [SCA84726.1]
  BGLY_4585 (YkcC) [SCA88408.1]
  BGLY_4211 [SCA88034.1]
  BGLY_4081 (YveR) [SCA87904.1]
  BGLY_4214 [SCA88037.1]
  BGLY_4619 (YdaM) [SCA88442.1]
  BGLY_0824 [SCA84647.1]
  BGLY_2289 [SCA86112.1]
  BGLY_4079 (YveT) [SCA87902.1]
  BGLY_2481 [SCA86304.1]
  BGLY_0606 (fragment) [SCA84429.1]
  BGLY_4195 (TuaG) [SCA88018.1]
  BGLY_0826 [SCA84649.1]
GT4
  BGLY_3599 (fragment) [SCA87422.1]
  BGLY_3600 (fragment) [SCA87423.1]
  BGLY_4212 [SCA88035.1]
  BGLY_2438 [SCA86261.1]
  BGLY_0825 [SCA84648.1]
  BGLY_4200 [SCA88023.1]
  BGLY_4083 [SCA87906.1]
  BGLY_4085 [SCA87908.1]
  BGLY_3598 (fragment) [SCA87421.1]
  BGLY_2655 [SCA86478.1]
  BGLY_4194 [SCA88017.1]
GT4+GT2
  BGLY_0823 [SCA84646.1]
GT8
  BGLY_4458 (GspA) [SCA88281.1]
GT26
  BGLY_4216 [SCA88039.1]
GT28
  BGLY_1735 (MurG) [SCA85558.1]
  BGLY_3681 [SCA87504.1]
  BGLY_2585 (UgtP) [SCA86408.1]
GT51
  BGLY_2639 (PonA) [SCA86462.1]
  BGLY_1125 (PbpF) [SCA84948.1]
  BGLY_4380 (YwhE) [SCA88203.1]
  BGLY_3716 (PbpD) [SCA87539.1]
GT119
  BGLY_4430 (RodA) [SCA88253.1]
  BGLY_4431 [SCA88254.1]
  BGLY_1734 (SpovE) [SCA85557.1]
  BGLY_1694 (FtsW) [SCA85517.1]
GT122
  BGLY_4082 (YveQ) [SCA87905.1]
PL1
  BGLY_1398 (Pel1) (fragment) [SCA85221.1]
  BGLY_1397 (fragment) [SCA85220.1]
  BGLY_4478 (Pel2) [SCA88301.1]
PL3
  BGLY_4139 (PelC) [SCA87962.1]
PL9
  BGLY_2784 [SCA86607.1]
CE4
  BGLY_0684 [SCA84507.1]
  BGLY_0166 (PdaB) [SCA83989.1]
  BGLY_1888 (YlxY) [SCA85711.1]
  BGLY_0852 (PdaA) [SCA84675.1]
CE7
  BGLY_0386 (CaH) [SCA84209.1]
CE8
  BGLY_3892 [SCA87715.1]
CE9
  BGLY_4709 (NagA) [SCA88532.1]
CE12
  BGLY_4496 [SCA88319.1]
CE14
  BGLY_2656 [SCA86479.1]
CBM34+GH13
  BGLY_0687 [SCA84510.1]
CBM50
  BGLY_1561 (XlyB) [SCA85384.1]
  BGLY_3239 [SCA87062.1]
  BGLY_2711 [SCA86534.1]
  BGLY_3269 [SCA87092.1]
CBM50+CBM50
  BGLY_2718 [SCA86541.1]
  BGLY_1039 [SCA84862.1]
  BGLY_2445 [SCA86268.1]
  BGLY_1334 [SCA85157.1]
CBM50+CBM50+CBM50+CBM50
  BGLY_2515 [SCA86338.1]
CBM50+CBM50+GH18
  BGLY_0020 (YaaH) [SCA83843.1]
  BGLY_2162 (fragment) [SCA85985.1]
CBM63
  BGLY_2523 (YoaJ) [SCA86346.1]